Organism: Nocardiopsis composta. Proteins placed by automatic annotation (unreviewed entries).

Sub-pathway: UDP-alpha-D-glucuronate from UDP-alpha-D-glucose
Step 1 of 1: UDP-glucose 6-dehydrogenase (EC 1.1.1.22). Genes: HDA36_003001 (A0A7W8QLZ6), HDA36_005245 (A0A7W8VG17)
  UDP-alpha-D-glucose + 2 NAD(+) + H2O = UDP-alpha-D-glucuronate + 2 NADH + 3 H(+) [RHEA:23596]

Pathway: UDP-alpha-D-glucuronate biosynthesis (nucleotide-sugar biosynthesis) in Nocardiopsis composta.
